Organism: Arabidopsis lyrata
Source: PlantRegMap
Method: promoter scan with the factor's binding motif, no further support

Genes with the motif in their promoter (493):
311407, 311422, 313001, 313386, 313929, 314128, 315791, 316902, 317726, 319110, 319239, 319286, 319834, 320052, 320214, 321255, 321514, 322327, 323143, 323241, 324027, 325246, 325332, 326244, 327268,
327610, 327776, 328326, 329301, 329623, 329850, 329917, 330253, 330573, 330877, 330900, 330947, 331662, 331822, 333388, 333866, 336728, 337379, 338425, 340666, 340917, 341414, 342085, 343262, 343386,
343665, 344493, 345804, 345894, 346172, 348782, 349218, 349542, 351806, 352174, 352549, 353621, 355993, 356337, 357111, 357202, 358051, 359673, 470110, 470223, 470259, 470513, 470734, 470764, 471013,
471318, 471391, 471418, 471592, 472022, 472057, 472265, 472283, 472391, 472563, 472907, 473007, 473802, 473890, 473927, 474143, 474323, 474332, 474355, 474865, 474911, 475221, 475290, 475314, 475464,
475466, 475471, 475649, 475738, 475836, 475851, 475854, 475882, 475902, 476107, 476229, 476671, 476691, 477043, 477046, 477094, 477182, 477184, 477305, 477535, 477565, 477783, 477806, 478031, 478212,
478272, 478339, 479118, 479182, 479255, 479466, 479576, 479763, 479878, 479942, 480399, 480492, 480624, 480841, 480954, 481065, 481281, 481291, 481562, 481803, 481880, 481980, 481989, 482072, 482091,
482168, 482472, 482713, 482921, 483038, 483136, 483200, 483270, 483852, 483933, 483934, 484097, 484398, 484506, 484577, 484593, 484624, 484861, 484866, 484959, 484989, 485127, 485273, 485369, 485381,
485405, 485406, 485705, 485800, 485842, 485875, 485917, 486148, 486400, 486408, 486455, 487349, 487466, 487889, 488280, 488418, 488502, 488768, 488789, 488790, 488900, 489023, 489196, 489205, 489336,
489837, 490419, 490459, 490820, 490852, 491325, 492146, 492423, 492568, 492898, 492918, 492924, 492939, 492969, 493129, 493156, 493534, 493599, 493816, 493908, 493967, 494031, 494150, 494437, 494579,
494596, 494802, 494853, 494858, 494964, 495075, 495289, 495666, 495912, 495973, 495985, 496519, 496587, 496807, 496923, 497373, 497397, 497488, 497495, 497499, 887505, 887678, 887810, 887944, 888201,
888284, 888459, 888855, 888917, 888927, 889155, 889354, 890006, 890933, 890936, 891219, 891418, 891956, 892421, 893963, 893977, 895098, 896203, 896650, 896698, 896759, 897300, 897440, 897443, 897446,
897477, 899660, 899762, 899847, 900521, 900570, 902246, 902389, 902456, 903082, 903337, 903463, 905062, 905131, 906756, 906772, 907534, 907577, 907919, 908165, 908471, 908865, 909279, 909638, 910885,
911831, 912257, 912936, 912939, 913121, 913375, 913569, 913770, 913807, 914004, 914090, 914986, 915031, 915047, 915061, 915136, 915416, 915876, 916168, 917939, 918002, 918714, 918987, 919346, 919355,
919447, 919651, 921378, 921905, 921948, 922468, 922470, 923108, 923114, 923134, 923516, 923649, 923838, 923932, 923976, 924089, 924092, 924432, 924433, 924434, 924435, 924436, 924439, 924697, 924853,
924871, 925059, 925130, 925138, 925246, 925277, 925278, 925279, 925280, 925282, 925283, 925284, 925385, 925489, 925619, 925764, 926011, 926044, 926055, 926114, 926133, 927376, 927449, 928035, 928101,
928150, 928343, 928738, 929032, 929443, 929549, 929852, 930004, 930021, 930199, 930355, 930434, 930636, 931063, 931759, 931891, 932028, 932548, 932919, 933614, 933778, 933852, 933939, 934083, 934233,
934242, 934312, 934463, 934469, 934816, 934866, 935393, 935524, 935542, 935693, 935971, 936206, 936247, 936303, 936430, 936560, 936699, 936869, 936937, 937196, 937215, 937299, 937378, 937466, 938039,
938228, 938233, 938703, 938744, 938826, 938950, 939806, 940033, 940092, 940129, 940175, 940676, 940751, 941550, 941614, 941694, 941862, 941899, 942194, 942381, 942429, 942561, 942603, 942998, 943019,
943356, 943474, 943629, 943775, 943798, 943858, 943938, 944003, 944101, 944301, 944491, 945290, 945589, 945815, 946973, 947280, 947820, 947859, 947960, 948663, 949262, 949356, 949400, 949567, 949776,
949794, 949799, 950058, 950084, 950094, 950506, 950808, 950974, 951334, 951337, 951733, 951735, 951779, 952033, 952044, 952083, 952295, 952312

Regulon: 321718 targets
